Organism: Miscanthus sinensis
Source: MapMan bin assignment (PLAZA 5.0)

Genes assigned to this bin (2):
- Misin05G404800
- Misin06G371700

MapMan bin: RNA processing > RNA modification > tRNA methylation > TRM6-TRM61 tRNA adenosine-methyltransferase complex > component TRM6
Identifier: 16.5.7.1.2
Parent bin: RNA processing > RNA modification > tRNA methylation > TRM6-TRM61 tRNA adenosine-methyltransferase complex
